A KEGG organism pathway
Organism: Paenibacillus swuensis (Prokaryotes > Bacteria > Bacilli > Paenibacillus)
Genes are placed on KEGG's reference pathway by orthology. The organism may not use every step.
Only part of this genome's gene assignments is listed here.

## Genes
- SY83_17565: hypothetical protein [K00287; EC 1.5.1.3]
- SY83_17975: methionine synthase [K00548; EC 2.1.1.13]
- SY83_17570: thymidylate synthase [K00560; EC 2.1.1.45]
- SY83_10665: serine hydroxymethyltransferase [K00600; EC 2.1.2.1]

This pathway is Folate transport and metabolism - Paenibacillus swuensis.
KEGG pathway pswu04981
Class: Organismal Systems > Digestive system
